Organism: Actinoplanes derwentensis. Proteins placed by automatic annotation (unreviewed entries).

Sub-pathway: chorismate from D-erythrose 4-phosphate and phosphoenolpyruvate
Step 1 of 7: 3-deoxy-7-phosphoheptulonate synthase (EC 2.5.1.54). Genes: SAMN04489716_5114 (A0A1H2C1W2), SAMN04489716_6241 (A0A1H2CMK0)
  D-erythrose 4-phosphate + phosphoenolpyruvate + H2O = 7-phospho-2-dehydro-3-deoxy-D-arabino-heptonate + phosphate [RHEA:14717]
Step 2 of 7: 3-dehydroquinate synthase (EC 4.2.3.4). Genes: aroB (SAMN04489716_8867, A0A1H2DA64)
  7-phospho-2-dehydro-3-deoxy-D-arabino-heptonate = 3-dehydroquinate + phosphate [RHEA:21968]
Step 3 of 7: 3-dehydroquinate dehydratase (EC 4.2.1.10). Genes: aroQ (SAMN04489716_8868, A0A1H2DA78)
  3-dehydroquinate = 3-dehydroshikimate + H2O [RHEA:21096]
Step 4 of 7: shikimate dehydrogenase (NADP(+)) (EC 1.1.1.25). Genes: aroE (SAMN04489716_8384, A0A1H2D7M1)
  shikimate + NADP(+) = 3-dehydroshikimate + NADPH + H(+) [RHEA:17737]
Step 5 of 7: shikimate kinase (EC 2.7.1.71). Genes: aroK (SAMN04489716_8865, A0A1H2DA40)
  shikimate + ATP = 3-phosphoshikimate + ADP + H(+) [RHEA:13121]
Step 6 of 7: 3-phosphoshikimate 1-carboxyvinyltransferase (EC 2.5.1.19). Genes: aroA (SAMN04489716_2622, A0A1H1XXN4), aroA (SAMN04489716_7776, A0A1H2D304)
  3-phosphoshikimate + phosphoenolpyruvate = 5-O-(1-carboxyvinyl)-3-phosphoshikimate + phosphate [RHEA:21256]
Step 7 of 7: chorismate synthase (EC 4.2.3.5). Genes: aroC (SAMN04489716_8864, A0A1H2DA65)
  5-O-(1-carboxyvinyl)-3-phosphoshikimate = chorismate + phosphate [RHEA:21020]

Pathway: chorismate biosynthesis (metabolic intermediate biosynthesis) in Actinoplanes derwentensis.
